# Cell wall organisation > pectin > homogalacturonan

Organism: Glycine max
Source: MapMan bin assignment (MapMan store resource 533)

Cell wall organisation > pectin > homogalacturonan > biosynthesis (18):
LOC100778341, LOC100778824, LOC100782539, LOC100783342, LOC100788069, LOC100791487, LOC100795264, LOC100796049, LOC100798073, LOC100800870, LOC100805476, LOC100806584, LOC100807309, LOC100811181, LOC100812418, LOC100813219, LOC100815049, LOC102664546

Cell wall organisation > pectin > homogalacturonan > modification and degradation (157):
glyma.02g009900 glyma.03g234100 glyma.04g119200 glyma.04g119300 glyma.05g190400 glyma.07g046000 glyma.09g003800 glyma.10g017100 glyma.13g115100 glyma.13g186000 glyma.14g014500 glyma.15g150800 glyma.15g183800 glyma.16g068600 glyma.16g140900 glyma.17g044600 glyma.17g151400 glyma.19g025500 LOC100305474 LOC100305537 LOC100305900 LOC100306177 LOC100306248 LOC100527116 LOC100527377
LOC100527443 LOC100527823 LOC100527840 LOC100775225 LOC100775246 LOC100775404 LOC100775898 LOC100776244 LOC100776299 LOC100776412 LOC100776623 LOC100776636 LOC100776752 LOC100776781 LOC100776969 LOC100777500 LOC100777691 LOC100780565 LOC100780568 LOC100781507 LOC100781697 LOC100782892 LOC100783428 LOC100783964 LOC100784642
LOC100784679 LOC100784682 LOC100785210 LOC100785214 LOC100785555 LOC100786124 LOC100786427 LOC100786786 LOC100787453 LOC100788167 LOC100789460 LOC100789650 LOC100790729 LOC100790786 LOC100791033 LOC100791177 LOC100791264 LOC100791798 LOC100792319 LOC100792847 LOC100792852 LOC100792967 LOC100793314 LOC100793421 LOC100793773
LOC100793904 LOC100794799 LOC100794948 LOC100795439 LOC100795636 LOC100796327 LOC100796485 LOC100797734 LOC100798620 LOC100800194 LOC100800413 LOC100800737 LOC100800971 LOC100801141 LOC100801231 LOC100801686 LOC100801813 LOC100802034 LOC100802102 LOC100802601 LOC100802832 LOC100802881 LOC100803527 LOC100803842 LOC100803932
LOC100804220 LOC100806133 LOC100806629 LOC100807628 LOC100807870 LOC100807908 LOC100808236 LOC100808559 LOC100808802 LOC100810031 LOC100810071 LOC100810259 LOC100810329 LOC100810565 LOC100810705 LOC100810741 LOC100810815 LOC100810853 LOC100811152 LOC100812251 LOC100812756 LOC100812850 LOC100812950 LOC100813051 LOC100813174
LOC100813382 LOC100813592 LOC100814987 LOC100815015 LOC100815272 LOC100815836 LOC100816036 LOC100816190 LOC100816503 LOC100816529 LOC100816686 LOC100816802 LOC100816908 LOC100817110 LOC100817350 LOC100817924 LOC100819252 LOC100819641 LOC100819675 LOC100820023 LOC100820068 LOC100820142 LOC100820305 LOC100820556 LOC102665007
LOC102665195 LOC102665651 LOC102666380 LOC102666746 LOC106794147 LOC106796002 LOC106796378

Identifier: 21.3.1
Parent bin: Cell wall organisation > pectin
Child terms with annotated genes: Cell wall organisation > pectin > homogalacturonan > biosynthesis (18); Cell wall organisation > pectin > homogalacturonan > modification and degradation (157)
